Coenzyme F420 biosynthesis in Ferruginivarius sediminum

Class: Cofactor biosynthesis. Proteins placed by automatic annotation (unreviewed entries).

Member: 3-phospho-D-glycerate guanylyltransferase (EC 2.7.7.106). Genes: cofC (DRB17_18035, A0A369T4Z9)
  (2R)-3-phosphoglycerate + GTP + H(+) = 3-[(R)-glyceryl]-diphospho-5'-guanosine + diphosphate [RHEA:63440]
